NAD(+) biosynthesis in Salinisphaera orenii subsp. orenii MK-B5

Class: Cofactor biosynthesis. Proteins placed by automatic annotation (unreviewed entries).

Sub-pathway: iminoaspartate from L-aspartate (oxidase route)
Step 1 of 1: L-aspartate oxidase (EC 1.4.3.16). Genes: SAOR_00715 (A0A423PXT7)
  L-aspartate + O2 = iminosuccinate + H2O2 [RHEA:25876]

Sub-pathway: nicotinate D-ribonucleotide from nicotinate
Step 1 of 1: nicotinate phosphoribosyltransferase (EC 6.3.4.21). Genes: SAOR_13185 (A0A423PH68)
  5-phospho-alpha-D-ribose 1-diphosphate + nicotinate + ATP + H2O = nicotinate beta-D-ribonucleotide + ADP + phosphate + diphosphate [RHEA:36163]

Sub-pathway: quinolinate from iminoaspartate
Step 1 of 1: quinolinate synthase (EC 2.5.1.72). Genes: nadA (SAOR_03980, A0A423PUI7)
  iminosuccinate + dihydroxyacetone phosphate = quinolinate + phosphate + 2 H2O + H(+) [RHEA:25888]

Sub-pathway: nicotinate D-ribonucleotide from quinolinate
Step 1 of 1: nicotinate-nucleotide diphosphorylase (carboxylating) (EC 2.4.2.19). Genes: SAOR_04465 (A0A423PTY2)
  nicotinate beta-D-ribonucleotide + CO2 + diphosphate = quinolinate + 5-phospho-alpha-D-ribose 1-diphosphate + 2 H(+) [RHEA:12733]

Sub-pathway: deamido-NAD(+) from nicotinate D-ribonucleotide
Step 1 of 1: nicotinate-nucleotide adenylyltransferase (EC 2.7.7.18). Genes: nadD (SAOR_10470, A0A423PLH3)
  nicotinate beta-D-ribonucleotide + ATP + H(+) = deamido-NAD(+) + diphosphate [RHEA:22860]

Sub-pathway: NAD(+) from deamido-NAD(+) (L-Gln route)
Step 1 of 1: NAD(+) synthase (glutamine-hydrolyzing) (EC 6.3.5.1). Genes: nadE (SAOR_08790, A0A423PNU8)
  deamido-NAD(+) + L-glutamine + ATP + H2O = L-glutamate + AMP + diphosphate + NAD(+) + H(+) [RHEA:24384]
